Organism: Caballeronia terrestris. Proteins placed by automatic annotation (unreviewed entries).

Sub-pathway: L-tryptophan from chorismate
Step 1 of 5: anthranilate synthase (EC 4.1.3.27). Genes: trpE (AWB67_05643, A0A158KHB5)
  chorismate + L-glutamine = anthranilate + pyruvate + L-glutamate + H(+) [RHEA:21732]
Step 2 of 5: anthranilate phosphoribosyltransferase (EC 2.4.2.18). Genes: trpD (AWB67_05641, A0A158KHA0)
  N-(5-phospho-beta-D-ribosyl)anthranilate + diphosphate = 5-phospho-alpha-D-ribose 1-diphosphate + anthranilate [RHEA:11768]
Step 3 of 5: phosphoribosylanthranilate isomerase (EC 5.3.1.24). Genes: trpF (AWB67_01203, A0A158G9V5)
  N-(5-phospho-beta-D-ribosyl)anthranilate = 1-(2-carboxyphenylamino)-1-deoxy-D-ribulose 5-phosphate [RHEA:21540]
Step 4 of 5: indole-3-glycerol-phosphate synthase (EC 4.1.1.48). Genes: trpC (AWB67_05640, A0A158KID7)
  1-(2-carboxyphenylamino)-1-deoxy-D-ribulose 5-phosphate + H(+) = (1S,2R)-1-C-(indol-3-yl)glycerol 3-phosphate + CO2 + H2O [RHEA:23476]
Step 5 of 5: tryptophan synthase (EC 4.2.1.20). Genes: trpA (AWB67_01206, A0A158G9D4), trpB (AWB67_01204, A0A158G9Y1)
  (1S,2R)-1-C-(indol-3-yl)glycerol 3-phosphate + L-serine = D-glyceraldehyde 3-phosphate + L-tryptophan + H2O [RHEA:10532]

Pathway: L-tryptophan biosynthesis (amino-acid biosynthesis) in Caballeronia terrestris.
